Glycolysis in Halodesulfurarchaeum formicicum

Class: Carbohydrate degradation. Proteins placed by automatic annotation (unreviewed entries).

Sub-pathway: D-glyceraldehyde 3-phosphate and glycerone phosphate from D-glucose
Step 2 of 4: glucose-6-phosphate isomerase (EC 5.3.1.9). Genes: pgi (HSR6_0139, A0A1D8S1V9)
  alpha-D-glucose 6-phosphate = beta-D-fructose 6-phosphate [RHEA:11816]

Sub-pathway: D-glyceraldehyde 3-phosphate from glycerone phosphate
Step 1 of 1: triose-phosphate isomerase (EC 5.3.1.1). Genes: tpiA (HSR6_0929, A0A1J1AB69)
  D-glyceraldehyde 3-phosphate = dihydroxyacetone phosphate [RHEA:18585]

Sub-pathway: pyruvate from D-glyceraldehyde 3-phosphate
Step 1 of 5: glyceraldehyde-3-phosphate dehydrogenase (phosphorylating) (EC 1.2.1.12); glyceraldehyde-3-phosphate dehydrogenase (NAD(P)(+)) (phosphorylating) (EC 1.2.1.59). Genes: gapB (HSR6_0233, A0A1D8S253)
  D-glyceraldehyde 3-phosphate + phosphate + NAD(+) = (2R)-3-phospho-glyceroyl phosphate + NADH + H(+) [RHEA:10300]
  D-glyceraldehyde 3-phosphate + phosphate + NADP(+) = (2R)-3-phospho-glyceroyl phosphate + NADPH + H(+) [RHEA:10296]
Step 2 of 5: phosphoglycerate kinase (EC 2.7.2.3). Genes: pgk (HSR6_0741, A0A1J1ABT3)
  (2R)-3-phosphoglycerate + ATP = (2R)-3-phospho-glyceroyl phosphate + ADP [RHEA:14801]
Step 3 of 5: phosphoglycerate mutase (2,3-diphosphoglycerate-dependent) (EC 5.4.2.11); phosphoglycerate mutase (2,3-diphosphoglycerate-independent) (EC 5.4.2.12). Genes: gpmI (HSR6_1899, A0A1D8S6M0)
  (2R)-2-phosphoglycerate = (2R)-3-phosphoglycerate [RHEA:15901]
Step 4 of 5: phosphopyruvate hydratase (EC 4.2.1.11). Genes: eno (HSR6_0793, A0A1D8S3N1)
  (2R)-2-phosphoglycerate = phosphoenolpyruvate + H2O [RHEA:10164]
Step 5 of 5: pyruvate kinase (EC 2.7.1.40). Genes: pykF (HSR6_1501, A0A1D8S5I7)
  pyruvate + ATP = phosphoenolpyruvate + ADP + H(+) [RHEA:18157]
